Complex: Predicted complex ACE-CR2-EFCAB14-ITGA1 and others
Organism: Homo sapiens
Complex Portal accession: CPX-16868

Components:
- EFCAB14 (EF-hand calcium-binding domain-containing protein 14, UniProt O75071)
- LGALS1 (Galectin-1, UniProt P09382)
- ACE (Angiotensin-converting enzyme, UniProt P12821)
- CR2 (Complement receptor type 2, UniProt P20023)
- ITGA1 (Integrin alpha-1, UniProt P56199)
- NECTIN1 (Nectin-1, UniProt Q15223)
- MEGF9 (Multiple epidermal growth factor-like domains protein 9, UniProt Q9H1U4)
- NAGPA (N-acetylglucosamine-1-phosphodiester alpha-N-acetylglucosaminidase, UniProt Q9UK23)

hu.MAP: huMAP3_10920.1
Evidence: machine learning method evidence used in automatic assertion (ECO:0008004)